A KEGG organism pathway
Organism: Stenotrophomonas sp. KCTC 12332 (Prokaryotes > Bacteria > other Gammaproteobacteria > Stenotrophomonas)
Projected from a reference pathway through KEGG orthologs, so not all of it need apply to this organism.

Reactions:
  Acetyl phosphate <=> Acetate. ATP + Acetate <=> ADP + Acetyl phosphate (R00315, EC 2.7.2.1). Catalysed by acetate kinase: AXG53_00145.
  L-Glutamate => 2-Oxoglutarate. L-Glutamate + NAD+ + H2O <=> 2-Oxoglutarate + Ammonia + NADH + H+ (R00243, EC 1.4.1.2). Catalysed by glutamate dehydrogenase: AXG53_01340.
  Taurine => 5-L-Glutamyl-taurine. (5-L-Glutamyl)-peptide + Taurine <=> Peptide + 5-L-Glutamyl-taurine (R01687, EC 2.3.2.2). Catalysed by gamma-glutamyltranspeptidase / glutathione hydrolase: AXG53_01865, AXG53_05540.

The pathway described above: Taurine and hypotaurine metabolism - Stenotrophomonas sp. KCTC 12332
KEGG pathway stek00430
Class: Metabolism > Metabolism of other amino acids
